O-Antigen nucleotide sugar biosynthesis in Cryptococcus neoformans
Subsystem of Cryptococcus neoformans var. grubii H99 (sysyboom/iCNG99), a genome-scale metabolic model of Cryptococcus neoformans. It holds 10 reactions and 11 genes.

- UTP + N-Acetyl-alpha-D-glucosamine 1-phosphate => UDP-N-acetyl-alpha-D-glucosamine + Diphosphate in the cytoplasm. UTP:N-acetyl-alpha-D-glucosamine-1-phosphate uridylyltransferase (EC 2.7.7.23), encoded by CNAG_05828. homology;annotation
- D-Mannose 6-phosphate <=> D-Mannose 1-phosphate in the cytoplasm. D-mannose 6-phosphate 1,6-phosphomutase (EC 5.4.2.8), encoded by CNAG_05351. homology;annotation
- GTP + D-Mannose 1-phosphate => GDP-mannose + Diphosphate in the cytoplasm. GTP:alpha-D-mannose-1-phosphate guanylyltransferase (EC 2.7.7.13), encoded by CNAG_03320 or CNAG_01813. homology;annotation;merlin
- D-Mannose 6-phosphate <=> beta-D-Fructose 6-phosphate in the cytoplasm. D-mannose-6-phosphate aldose-ketose-isomerase (EC 5.3.1.8), encoded by CNAG_04744 or CNAG_04312. homology;annotation
- D-Mannose 6-phosphate <=> beta-D-Fructose 6-phosphate in the nucleus. D-mannose-6-phosphate aldose-ketose-isomerase (EC 5.3.1.8), encoded by CNAG_04744 or CNAG_04312. homology;annotation
- NADPH + H+ + dTDP-4-dehydro-beta-L-rhamnose => NADP+ + dTDP-L-rhamnose in the cytoplasm. dTDP-beta-L-rhamnose:NADP+ 4-oxidoreductase; (EC 1.1.1.133), encoded by CNAG_03725.
- UTP + D-Glucose 1-phosphate <=> UDP-glucose + Diphosphate in the cytoplasm. UTP:alpha-D-glucose-1-phosphate uridylyltransferase (EC 2.7.7.9, 2.7.7.64), encoded by CNAG_02748. homology;annotation
- UDP-glucose + 2 NAD+ + H2O => UDP-glucuronate + 2 NADH + 3 H+ in the cytoplasm. UDP-glucose:NAD+ 6-oxidoreductase (EC 1.1.1.22), encoded by CNAG_04969. homology;annotation
- UDP-glucose <=> UDP-alpha-D-galactose in the cytoplasm. UDP-glucose 4-epimerase; (EC 5.1.3.2), encoded by CNAG_00697 or CNAG_06050. homology;annotation
- UDP-glucose <=> UDP-alpha-D-galactose in the nucleus. UDP-glucose 4-epimerase; (EC 5.1.3.2), encoded by CNAG_00697 or CNAG_06050. homology;annotation